Folate biosynthesis - Staphylococcus saprophyticus
KEGG pathway ssp00790
Organism: Staphylococcus saprophyticus (Prokaryotes > Bacteria > Bacilli > Staphylococcus)
Derived from the reference map by orthology, which does not show that the pathway is active here.
Class: Metabolism > Metabolism of cofactors and vitamins

## Tetrahydrofolate biosynthesis, GTP => THF (module M00126, complete in this genome)
1) GTP => Formamidopyrimidine nucleoside triphosphate. GTP + H2O <=> Formamidopyrimidine nucleoside triphosphate (R00428, EC 3.5.4.16). Catalysed by GTP cyclohydrolase IB: SSP2152.
2) Formamidopyrimidine nucleoside triphosphate => 2,5-Diaminopyrimidine nucleoside triphosphate. Formamidopyrimidine nucleoside triphosphate + H2O <=> 2,5-Diaminopyrimidine nucleoside triphosphate + Formate (R05046, EC 3.5.4.16). Catalysed by GTP cyclohydrolase IB: SSP2152.
3) 2,5-Diaminopyrimidine nucleoside triphosphate <=> 2,5-Diamino-6-(5'-triphosphoryl-3',4'-trihydroxy-2'-oxopentyl)-amino-4-oxopyrimidine (R05048, EC 3.5.4.16). Catalysed by GTP cyclohydrolase IB: SSP2152.
4) 2,5-Diamino-6-(5'-triphosphoryl-3',4'-trihydroxy-2'-oxopentyl)-amino-4-oxopyrimidine => 7,8-Dihydroneopterin 3'-triphosphate. 7,8-Dihydroneopterin 3'-triphosphate + H2O <=> 2,5-Diamino-6-(5'-triphosphoryl-3',4'-trihydroxy-2'-oxopentyl)-amino-4-oxopyrimidine (R04639, EC 3.5.4.16). Catalysed by GTP cyclohydrolase IB: SSP2152.
5) 7,8-Dihydroneopterin 3'-triphosphate => Dihydroneopterin phosphate. Reaction R04638. No gene is listed for this step.
6) Dihydroneopterin phosphate => 7,8-Dihydroneopterin. Reaction R04621. No gene is listed for this step.
- Alternative to steps 5-6: 7,8-Dihydroneopterin 3'-triphosphate => 7,8-Dihydroneopterin. 7,8-Dihydroneopterin 3'-triphosphate + 3 H2O <=> 7,8-Dihydroneopterin + 3 Orthophosphate (R04620, EC 3.1.3.1). Catalysed by alkaline phosphatase: SSP0592.
7) 7,8-Dihydroneopterin => 6-(Hydroxymethyl)-7,8-dihydropterin. 7,8-Dihydroneopterin <=> Glycolaldehyde + 6-(Hydroxymethyl)-7,8-dihydropterin (R03504, EC 4.1.2.25). Catalysed by 7,8-dihydroneopterin aldolase/epimerase/oxygenase: SSP2241.
8) 6-(Hydroxymethyl)-7,8-dihydropterin => 6-Hydroxymethyl-7,8-dihydropterin diphosphate. ATP + 6-(Hydroxymethyl)-7,8-dihydropterin <=> AMP + 6-Hydroxymethyl-7,8-dihydropterin diphosphate (R03503, EC 2.7.6.3). Catalysed by 2-amino-4-hydroxy-6-hydroxymethyldihydropteridine diphosphokinase: SSP2240.
9) From the product of step 7: 6-(Hydroxymethyl)-7,8-dihydropterin => Dihydropteroate. 6-(Hydroxymethyl)-7,8-dihydropterin + 4-Aminobenzoate <=> Dihydropteroate + H2O (R03066, EC 2.5.1.15). Catalysed by dihydropteroate synthase: SSP2242.
10) From the product of step 8: 6-Hydroxymethyl-7,8-dihydropterin diphosphate => Dihydropteroate. 6-Hydroxymethyl-7,8-dihydropterin diphosphate + 4-Aminobenzoate <=> Diphosphate + Dihydropteroate (R03067, EC 2.5.1.15). Catalysed by dihydropteroate synthase: SSP2242.
11) Dihydropteroate => Dihydrofolate. ATP + Dihydropteroate + L-Glutamate <=> ADP + Orthophosphate + Dihydrofolate (R02237, EC 6.3.2.12, 6.3.2.17). Catalysed by dihydrofolate synthase / folylpolyglutamate synthase: SSP1102.
12) Dihydrofolate <=> Tetrahydrofolate. Tetrahydrofolate + NAD+ <=> Dihydrofolate + NADH + H+ (R00936, EC 1.5.1.3). Catalysed by dihydrofolate reductase: SSP1313. Alternatively: Tetrahydrofolate + NADP+ <=> Dihydrofolate + NADPH + H+ (R00939, EC 1.5.1.3). Catalysed by dihydrofolate reductase: SSP1313.

## PreQ1 biosynthesis, GTP => 7-Aminomethyl-7-deazaguanine (module M00988, complete in this genome)
1) GTP => Formamidopyrimidine nucleoside triphosphate. Reaction R00428 (SSP2152), as in step 1 of module M00126.
2) Formamidopyrimidine nucleoside triphosphate => 2,5-Diaminopyrimidine nucleoside triphosphate. Reaction R05046 (SSP2152), as in step 2 of module M00126.
3) 2,5-Diaminopyrimidine nucleoside triphosphate => 2,5-Diamino-6-(5'-triphosphoryl-3',4'-trihydroxy-2'-oxopentyl)-amino-4-oxopyrimidine. Reaction R05048 (SSP2152), as in step 3 of module M00126.
4) 2,5-Diamino-6-(5'-triphosphoryl-3',4'-trihydroxy-2'-oxopentyl)-amino-4-oxopyrimidine => 7,8-Dihydroneopterin 3'-triphosphate. Reaction R04639 (SSP2152), as in step 4 of module M00126.
5) 7,8-Dihydroneopterin 3'-triphosphate => 6-Carboxy-5,6,7,8-tetrahydropterin. 7,8-Dihydroneopterin 3'-triphosphate + H2O <=> 6-Carboxy-5,6,7,8-tetrahydropterin + Acetaldehyde + Triphosphate (R09959, EC 4.1.2.50). Catalysed by 6-pyruvoyltetrahydropterin/6-carboxytetrahydropterin synthase: SSP0291, SSP2009.
6) 6-Carboxy-5,6,7,8-tetrahydropterin => 7-Carboxy-7-carbaguanine. 6-Carboxy-5,6,7,8-tetrahydropterin <=> 7-Carboxy-7-carbaguanine + Ammonia (R10002, EC 4.3.99.3). Catalysed by 7-carboxy-7-deazaguanine synthase: SSP2010.
7) 7-Carboxy-7-carbaguanine => 7-Cyano-7-carbaguanine. 2 ATP + Ammonia + 7-Carboxy-7-carbaguanine <=> 2 AMP + 2 Diphosphate + 7-Cyano-7-carbaguanine (R09978, EC 6.3.4.20). Catalysed by 7-cyano-7-deazaguanine synthase: SSP2008.
8) 7-Cyano-7-carbaguanine => 7-Aminomethyl-7-carbaguanine. 7-Aminomethyl-7-carbaguanine + 2 NADP+ <=> 7-Cyano-7-carbaguanine + 2 NADPH + 2 H+ (R07605, EC 1.7.1.13). Catalysed by 7-cyano-7-deazaguanine reductase: SSP1989.

## Further reactions
- GTP => 2,5-Diamino-6-(5-phospho-D-ribosylamino)pyrimidin-4(3H)-one. GTP + 4 H2O <=> Formate + 2,5-Diamino-6-(5-phospho-D-ribosylamino)pyrimidin-4(3H)-one + 2 Orthophosphate (R00425, EC 3.5.4.25). Catalysed by 3,4-dihydroxy 2-butanone 4-phosphate synthase / GTP cyclohydrolase II: SSP0997.
- 7,8-Dihydroneopterin 3'-triphosphate => 6-Pyruvoyltetrahydropterin. 7,8-Dihydroneopterin 3'-triphosphate <=> 6-Pyruvoyltetrahydropterin + Triphosphate (R04286, EC 4.2.3.12). Catalysed by 6-pyruvoyltetrahydropterin/6-carboxytetrahydropterin synthase: SSP0291, SSP2009.
- GTP => (8S)-3',8-Cyclo-7,8-dihydroguanosine 5'-triphosphate. GTP + S-Adenosyl-L-methionine + Reduced acceptor <=> (8S)-3',8-Cyclo-7,8-dihydroguanosine 5'-triphosphate + 5'-Deoxyadenosine + L-Methionine + Acceptor (R09394, EC 4.1.99.22). Catalysed by GTP 3',8-cyclase: SSP0645.
- (8S)-3',8-Cyclo-7,8-dihydroguanosine 5'-triphosphate => Precursor Z. (8S)-3',8-Cyclo-7,8-dihydroguanosine 5'-triphosphate + H2O <=> Precursor Z + Diphosphate (R11372, EC 4.6.1.17). Catalysed by cyclic pyranopterin monophosphate synthase: SSP0639.
- 7,8-Dihydroneopterin => 7,8-Dihydroxanthopterin. 7,8-Dihydroneopterin + Oxygen <=> 7,8-Dihydroxanthopterin + Formate + Glycolaldehyde (R11037, EC 1.13.11.81). Catalysed by 7,8-dihydroneopterin aldolase/epimerase/oxygenase: SSP2241.
- 7,8-Dihydroneopterin <=> 7,8-Dihydromonapterin (R11073, EC 5.1.99.8). Catalysed by 7,8-dihydroneopterin aldolase/epimerase/oxygenase: SSP2241.
- Dihydrofolate <=> Folate. Dihydrofolate + NAD+ <=> Folate + NADH + H+ (R02235, EC 1.5.1.3). Catalysed by dihydrofolate reductase: SSP1313.
- Folate => Tetrahydrofolate. Tetrahydrofolate + 2 NAD+ <=> Folate + 2 NADH + 2 H+ (R00937, EC 1.5.1.3). Catalysed by dihydrofolate reductase: SSP1313.
- Tetrahydrofolate <=> THF-L-glutamate. ATP + Tetrahydrofolate + L-Glutamate <=> ADP + Orthophosphate + THF-L-glutamate (R00942, EC 6.3.2.17). Catalysed by dihydrofolate synthase / folylpolyglutamate synthase: SSP1102.
- Folate => Tetrahydrofolate. Tetrahydrofolate + 2 NADP+ <=> Folate + 2 NADPH + 2 H+ (R00940, EC 1.5.1.3). Catalysed by dihydrofolate reductase: SSP1313.
- Dihydrofolate <=> Folate. Dihydrofolate + NADP+ <=> Folate + NADPH + H+ (R02236, EC 1.5.1.3). Catalysed by dihydrofolate reductase: SSP1313.
- 7,8-Dihydrobiopterin => Tetrahydrobiopterin. Tetrahydrobiopterin + NADP+ <=> 7,8-Dihydrobiopterin + NADPH + H+ (R11765, EC 1.5.1.3). Catalysed by dihydrofolate reductase: SSP1313.
- Chorismate => 4-Amino-4-deoxychorismate. Chorismate + L-Glutamine <=> 4-Amino-4-deoxychorismate + L-Glutamate (R01716, EC 2.6.1.85). Catalysed by para-aminobenzoate synthetase component II: SSP2007; para-aminobenzoate synthetase component I: SSP2006.
- 4-Amino-4-deoxychorismate => 4-Aminobenzoate. 4-Amino-4-deoxychorismate <=> 4-Aminobenzoate + Pyruvate (R05553, EC 4.1.3.38). Catalysed by 4-amino-4-deoxychorismate lyase: SSP2005.
- THF-polyglutamate <=> THF-polyglutamate. ATP + THF-polyglutamate(n) + L-Glutamate <=> ADP + Orthophosphate + THF-polyglutamate(n+1) (R04241, EC 6.3.2.17). Catalysed by dihydrofolate synthase / folylpolyglutamate synthase: SSP1102.

## Modules complete in this genome
- Tetrahydrofolate biosynthesis, GTP => THF (M00126)
- Molybdenum cofactor biosynthesis, GTP => molybdenum cofactor (M00880)
- PreQ1 biosynthesis, GTP => 7-Aminomethyl-7-deazaguanine (M00988)
